Regulon: 676792602 targets
Species: Sisymbrium irio
Database: PlantRegMap
Method: promoter motif matches that lie in conserved elements or pass the FunTFBS conservation filter

Targets with a functional binding site (FunTFBS) (427):
676708162, 676708234, 676708332, 676708804, 676708806, 676709032, 676709326, 676709536, 676709572, 676709764, 676709912, 676709914, 676709978, 676710108, 676710110, 676710690, 676710806, 676712028, 676712324, 676712602, 676712638, 676712662, 676712768, 676712776, 676713812,
676713892, 676713914, 676713970, 676714044, 676714166, 676714350, 676714670, 676714872, 676714952, 676715366, 676715414, 676715514, 676715536, 676716514, 676716596, 676716952, 676716974, 676716982, 676717320, 676717508, 676717806, 676717880, 676718088, 676718124, 676718254,
676718400, 676718402, 676718874, 676719102, 676719124, 676719166, 676719258, 676719344, 676719368, 676719434, 676720308, 676720532, 676720558, 676720578, 676720652, 676720662, 676720664, 676720672, 676720740, 676720812, 676720870, 676721038, 676721188, 676721284, 676721330,
676721556, 676721574, 676721722, 676721936, 676722152, 676722580, 676722908, 676723152, 676723400, 676723426, 676723464, 676723924, 676724242, 676724482, 676724534, 676724578, 676724652, 676724690, 676725544, 676725814, 676725882, 676725884, 676725958, 676726044, 676726066,
676726114, 676726392, 676726678, 676726684, 676726842, 676726926, 676727070, 676727110, 676727174, 676727284, 676727586, 676727914, 676728212, 676728240, 676728242, 676728254, 676728292, 676728338, 676728496, 676728960, 676729098, 676729202, 676729562, 676729986, 676730388,
676730652, 676730748, 676730810, 676731052, 676731054, 676731120, 676731234, 676731256, 676731316, 676731344, 676731742, 676732352, 676732400, 676732860, 676733100, 676733348, 676733708, 676734046, 676734646, 676734754, 676734782, 676735032, 676735124, 676735336, 676735430,
676735632, 676735716, 676735718, 676736378, 676736570, 676736604, 676737402, 676737404, 676737480, 676737674, 676737864, 676737878, 676737938, 676737976, 676738032, 676738034, 676738046, 676738060, 676738150, 676738188, 676738656, 676738834, 676738974, 676738976, 676739302,
676739308, 676739372, 676739410, 676740282, 676740284, 676740444, 676740666, 676741652, 676742122, 676742190, 676742776, 676742882, 676743022, 676743036, 676743144, 676743302, 676743524, 676743632, 676743644, 676743886, 676743924, 676743926, 676744056, 676744142, 676744378,
676744408, 676744488, 676745678, 676745720, 676745766, 676745852, 676745936, 676745956, 676745972, 676746162, 676746218, 676746278, 676746510, 676746654, 676746716, 676747810, 676747862, 676748036, 676748082, 676748084, 676748312, 676748408, 676748460, 676748544, 676748818,
676749108, 676749240, 676749340, 676749390, 676750648, 676751062, 676751076, 676751078, 676751226, 676751386, 676751504, 676751902, 676751904, 676751914, 676751978, 676752002, 676752064, 676752074, 676752154, 676752214, 676752320, 676752348, 676752384, 676752486, 676752614,
676752650, 676752876, 676752928, 676752944, 676753480, 676753602, 676753790, 676754068, 676754324, 676754326, 676754478, 676754686, 676754760, 676754866, 676754868, 676754992, 676755098, 676755210, 676755296, 676755406, 676755700, 676755710, 676755782, 676755802, 676756440,
676756510, 676756678, 676756692, 676757128, 676757256, 676757338, 676757438, 676757480, 676758172, 676758330, 676758332, 676758520, 676758676, 676758680, 676759004, 676759324, 676759436, 676759650, 676759714, 676760358, 676760360, 676760366, 676760504, 676760564, 676760678,
676760850, 676760886, 676761336, 676761510, 676761902, 676762352, 676762358, 676762614, 676763510, 676763720, 676763796, 676764188, 676764652, 676764658, 676764926, 676764948, 676765184, 676765434, 676765436, 676765482, 676765616, 676765764, 676765908, 676765952, 676765954,
676766234, 676766420, 676766542, 676766620, 676766622, 676766736, 676766878, 676767216, 676767270, 676767378, 676767582, 676767864, 676768776, 676768912, 676769344, 676770448, 676770846, 676771492, 676771574, 676772296, 676772638, 676773048, 676773104, 676774378, 676774380,
676774382, 676774866, 676775288, 676776032, 676776060, 676776672, 676777146, 676777558, 676778598, 676778864, 676779124, 676779202, 676779302, 676779398, 676779400, 676780018, 676780074, 676780180, 676780182, 676780374, 676780822, 676780978, 676781474, 676781684, 676782244,
676782374, 676782410, 676782426, 676782428, 676782584, 676782698, 676783094, 676783140, 676784020, 676784426, 676784514, 676784608, 676784902, 676785206, 676785264, 676785654, 676785674, 676785926, 676786122, 676786192, 676786250, 676786614, 676786824, 676787554, 676788200,
676788396, 676788580, 676788584, 676789040, 676789044, 676789072, 676789206, 676789320, 676789350, 676789454, 676789490, 676789492, 676789564, 676790084, 676790440, 676790908, 676791394, 676791680, 676792408, 676792538, 676792912, 676793018, 676793620, 676794100, 676794420,
676794500, 676794814

Targets with a motif in a conserved element (1654):
676707778, 676707854, 676708288, 676708296, 676708322, 676708346, 676708444, 676708446, 676708448, 676708472, 676708506, 676708530, 676708560, 676708964, 676708966, 676709066, 676709232, 676709304, 676709306, 676709312, 676709314, 676709378, 676709390, 676709528, 676709580,
676709584, 676709688, 676709716, 676709774, 676709776, 676709780, 676709802, 676709804, 676709864, 676709886, 676709894, 676709902, 676709918, 676709962, 676709964, 676709992, 676709998, 676710000, 676710004, 676710014, 676710066, 676710094, 676710112, 676710464, 676710688,
676710706, 676710768, 676710840, 676710864, 676710940, 676711048, 676711192, 676711270, 676711322, 676711682, 676711914, 676711976, 676711978, 676711982, 676711994, 676712068, 676712320, 676712386, 676712554, 676712596, 676712618, 676712620, 676712690, 676712718, 676712728,
676712732, 676712734, 676712744, 676712790, 676712894, 676712918, 676713058, 676713076, 676713104, 676713124, 676713134, 676713142, 676713172, 676713206, 676713238, 676713268, 676713276, 676713530, 676713536, 676713642, 676713648, 676713742, 676713762, 676713824, 676713826,
676713832, 676714208, 676714282, 676714294, 676714326, 676714334, 676714342, 676714344, 676714348, 676714370, 676714386, 676714502, 676714588, 676714646, 676714666, 676714668, 676714680, 676714682, 676714688, 676714710, 676714814, 676714842, 676714848, 676714852, 676714962,
676715028, 676715106, 676715222, 676715270, 676715282, 676715404, 676715416, 676715418, 676715466, 676715474, 676715538, 676715624, 676715626, 676715682, 676715702, 676715750, 676715848, 676715904, 676715912, 676715968, 676716018, 676716062, 676716084, 676716224, 676716236,
676716248, 676716270, 676716294, 676716344, 676716354, 676716356, 676716492, 676716540, 676716580, 676716628, 676716644, 676716650, 676716656, 676716690, 676716704, 676716724, 676716904, 676716926, 676716946, 676716948, 676717002, 676717156, 676717206, 676717288, 676717304,
676717350, 676717404, 676717440, 676717442, 676717450, 676717544, 676717706, 676717708, 676717786, 676717810, 676717862, 676717864, 676717874, 676717916, 676717932, 676717968, 676717974, 676717988, 676718006, 676718014, 676718022, 676718026, 676718036, 676718070, 676718094,
676718140, 676718156, 676718162, 676718176, 676718206, 676718224, 676718278, 676718290, 676718310, 676718598, 676718858, 676718930, 676719090, 676719376, 676719410, 676719608, 676719612, 676719638, 676719940, 676720048, 676720240, 676720242, 676720382, 676720386, 676720550,
676720562, 676720604, 676720640, 676720698, 676720748, 676720750, 676720822, 676720824, 676720832, 676720878, 676720980, 676720990, 676721086, 676721110, 676721152, 676721170, 676721186, 676721200, 676721204, 676721228, 676721234, 676721270, 676721274, 676721324, 676721332,
676721344, 676721362, 676721366, 676721368, 676721376, 676721382, 676721408, 676721412, 676721426, 676721534, 676721594, 676721626, 676721634, 676721694, 676721854, 676721942, 676721954, 676722088, 676722128, 676722144, 676722162, 676722186, 676722192, 676722204, 676722924,
676722926, 676723018, 676723060, 676723066, 676723078, 676723116, 676723154, 676723176, 676723178, 676723180, 676723202, 676723234, 676723250, 676723290, 676723300, 676723338, 676723352, 676723384, 676723458, 676723544, 676723574, 676723628, 676723650, 676723706, 676723712,
676723746, 676723748, 676724088, 676724136, 676724150, 676724484, 676724490, 676724516, 676724526, 676724546, 676724550, 676724592, 676724622, 676724624, 676724638, 676724640, 676724642, 676724692, 676724698, 676724982, 676725000, 676725176, 676725190, 676725276, 676725330,
676725350, 676725352, 676725358, 676725372, 676725376, 676725392, 676725430, 676725448, 676725462, 676725500, 676725510, 676725514, 676725562, 676725568, 676725634, 676725636, 676725680, 676725730, 676725822, 676725838, 676725842, 676725844, 676725846, 676725892, 676725934,
676725962, 676726054, 676726112, 676726124, 676726126, 676726156, 676726196, 676726198, 676726206, 676726216, 676726510, 676726554, 676726614, 676726632, 676726740, 676726802, 676726830, 676726862, 676726866, 676726870, 676726938, 676726940, 676726942, 676726950, 676726990,
676726998, 676727062, 676727080, 676727124, 676727126, 676727144, 676727166, 676727214, 676727244, 676727248, 676727254, 676727260, 676727270, 676727276, 676727294, 676727384, 676727430, 676727504, 676727542, 676727590, 676727626, 676727718, 676727908, 676727918, 676727924,
676727934, 676727958, 676727964, 676727966, 676727968, 676727972, 676727982, 676728026, 676728086, 676728170, 676728260, 676728282, 676728368, 676728434, 676728460, 676728468, 676728476, 676728538, 676728552, 676728570, 676728590, 676728622, 676728738, 676728772, 676728774,
676728822, 676728850, 676729044, 676729060, 676729178, 676729182, 676729204, 676729418, 676729446, 676729466, 676729482, 676729542, 676729564, 676729582, 676729654, 676729680, 676729702, 676729712, 676729718, 676729746, 676729770, 676729826, 676729842, 676729990, 676729994,
676730056, 676730058, 676730096, 676730136, 676730200, 676730420, 676730444, 676730446, 676730448, 676730462, 676730470, 676730474, 676730516, 676730518, 676730584, 676730658, 676730682, 676730766, 676730924, 676730932, 676730944, 676730948, 676730978, 676730986, 676731028,
676731048, 676731068, 676731076, 676731092, 676731130, 676731132, 676731134, 676731222, 676731252, 676731254, 676731294, 676731298, 676731338, 676731376, 676731414, 676731426, 676731428, 676731430, 676731450, 676731464, 676731468, 676731724, 676731746, 676731762, 676731800,
676731818, 676731864, 676731868, 676732020, 676732064, 676732102, 676732104, 676732312, 676732340, 676732350, 676732404, 676732418, 676732420, 676732460, 676732480, 676732482, 676732486, 676732520, 676732542, 676732578, 676732584, 676732586, 676732592, 676732624, 676732654,
676732672, 676732734, 676732738, 676732798, 676732816, 676732834, 676732978, 676732982, 676732984, 676733116, 676733448, 676733452, 676733514, 676733516, 676733552, 676733604, 676733668, 676733710, 676733732, 676733734, 676733950, 676734076, 676734078, 676734082, 676734328,
676734362, 676734518, 676734520, 676734582, 676734604, 676734608, 676734674, 676734720, 676734724, 676734748, 676734808, 676734848, 676734888, 676734902, 676734904, 676734908, 676734922, 676734936, 676734944, 676734986, 676734988, 676735016, 676735046, 676735048, 676735052,
676735082, 676735086, 676735090, 676735192, 676735196, 676735370, 676735422, 676735424, 676735484, 676735488, 676735524, 676735526, 676735562, 676735564, 676735588, 676735614, 676735628, 676735710, 676735712, 676735742, 676735748, 676735752, 676735772, 676735774, 676735788,
676735804, 676735832, 676735874, 676735898, 676735930, 676736104, 676736126, 676736230, 676736364, 676736606, 676736652, 676736882, 676736892, 676736916, 676737118, 676737138, 676737142, 676737144, 676737212, 676737228, 676737330, 676737374, 676737394, 676737448, 676737462,
676737478, 676737544, 676737572, 676737600, 676737748, 676737750, 676737766, 676737772, 676737792, 676737794, 676737802, 676737982, 676737984, 676737996, 676738040, 676738044, 676738050, 676738184, 676738186, 676738190, 676738240, 676738286, 676738296, 676738452, 676738480,
676738572, 676738754, 676739152, 676739198, 676739224, 676739342, 676739346, 676739350, 676739354, 676739356, 676739404, 676739438, 676739440, 676739448, 676739464, 676739466, 676739468, 676739470, 676739546, 676739556, 676739572, 676739614, 676739660, 676739676, 676739700,
676739708, 676739722, 676739728, 676739744, 676739746, 676739766, 676739798, 676739844, 676739916, 676740010, 676740062, 676740086, 676740144, 676740186, 676740260, 676740348, 676740460, 676740464, 676740478, 676740508, 676740512, 676740522, 676740542, 676740558, 676740568,
676740576, 676740630, 676740638, 676740676, 676741006, 676741076, 676741078, 676741274, 676741338, 676741352, 676741424, 676741428, 676741442, 676741446, 676741458, 676741642, 676741656, 676741686, 676741698, 676741916, 676742104, 676742120, 676742126, 676742164, 676742182,
676742216, 676742310, 676742316, 676742320, 676742386, 676742444, 676742472, 676742474, 676742764, 676742772, 676742848, 676742914, 676742938, 676742960, 676742976, 676742996, 676743046, 676743080, 676743098, 676743102, 676743104, 676743106, 676743124, 676743184, 676743236,
676743278, 676743316, 676743318, 676743384, 676743400, 676743462, 676743496, 676743566, 676743668, 676743744, 676743800, 676743808, 676743834, 676743836, 676743894, 676743900, 676743952, 676743984, 676744006, 676744018, 676744024, 676744044, 676744052, 676744060, 676744102,
676744192, 676744202, 676744204, 676744206, 676744218, 676744258, 676744312, 676744324, 676744376, 676744396, 676744494, 676744602, 676744632, 676744666, 676744694, 676744706, 676744834, 676744836, 676744846, 676744930, 676744932, 676745190, 676745254, 676745390, 676745418,
676745442, 676745444, 676745652, 676745674, 676745698, 676745750, 676745754, 676745758, 676745768, 676745770, 676745790, 676745800, 676745918, 676746082, 676746102, 676746408, 676746422, 676746544, 676746546, 676746646, 676746670, 676746674, 676746678, 676746724, 676746770,
676746824, 676746904, 676747068, 676747070, 676747088, 676747104, 676747110, 676747150, 676747176, 676747192, 676747230, 676747432, 676747442, 676747486, 676747528, 676747540, 676747652, 676747668, 676747694, 676747708, 676747716, 676747742, 676747744, 676747982, 676748048,
676748054, 676748096, 676748100, 676748118, 676748194, 676748198, 676748230, 676748232, 676748238, 676748252, 676748278, 676748292, 676748300, 676748348, 676748432, 676748440, 676748480, 676748534, 676748820, 676748900, 676748974, 676749040, 676749090, 676749116, 676749126,
676749148, 676749174, 676749176, 676749178, 676749200, 676749230, 676749254, 676749264, 676749278, 676749316, 676749328, 676749334, 676749362, 676749406, 676749410, 676749430, 676749474, 676749490, 676749524, 676749534, 676749906, 676750040, 676750044, 676750116, 676750130,
676750318, 676750326, 676750588, 676750618, 676750636, 676750642, 676750644, 676750664, 676750670, 676750704, 676750710, 676750722, 676751064, 676751100, 676751102, 676751116, 676751322, 676751344, 676751430, 676751494, 676751514, 676751524, 676751526, 676751530, 676751534,
676751548, 676751554, 676751560, 676751574, 676751576, 676751634, 676751636, 676751654, 676751744, 676751840, 676751882, 676751888, 676751926, 676751940, 676751974, 676751984, 676751986, 676751994, 676752004, 676752020, 676752150, 676752170, 676752174, 676752312, 676752316,
676752318, 676752330, 676752346, 676752370, 676752380, 676752386, 676752428, 676752446, 676752472, 676752510, 676752570, 676752626, 676752646, 676752666, 676752714, 676752816, 676752862, 676752878, 676752890, 676752892, 676752906, 676752916, 676752918, 676753032, 676753082,
676753192, 676753208, 676753220, 676753240, 676753256, 676753292, 676753294, 676753306, 676753314, 676753332, 676753354, 676753358, 676753376, 676753380, 676753404, 676753416, 676753440, 676753442, 676753444, 676753504, 676753534, 676753560, 676753572, 676753574, 676753630,
676753664, 676753668, 676753684, 676753710, 676753712, 676753718, 676753754, 676753778, 676753826, 676754040, 676754078, 676754248, 676754250, 676754252, 676754280, 676754286, 676754350, 676754354, 676754360, 676754362, 676754402, 676754438, 676754440, 676754536, 676754538,
676754540, 676754566, 676754604, 676754614, 676754718, 676754746, 676754756, 676754926, 676754942, 676754952, 676755166, 676755192, 676755212, 676755244, 676755266, 676755290, 676755328, 676755334, 676755358, 676755360, 676755362, 676755380, 676755400, 676755450, 676755530,
676755532, 676755534, 676755604, 676755608, 676755672, 676755698, 676755716, 676755872, 676755916, 676755950, 676756062, 676756150, 676756218, 676756238, 676756240, 676756300, 676756352, 676756388, 676756390, 676756488, 676756524, 676756746, 676756862, 676756868, 676756882,
676756898, 676757036, 676757098, 676757122, 676757126, 676757280, 676757354, 676757388, 676757404, 676757412, 676757634, 676757672, 676757674, 676757678, 676757732, 676757748, 676757756, 676757846, 676757870, 676757888, 676757950, 676757962, 676757972, 676758002, 676758190,
676758234, 676758252, 676758340, 676758368, 676758390, 676758394, 676758470, 676758496, 676758504, 676758506, 676758556, 676758660, 676758852, 676758868, 676758886, 676759068, 676759142, 676759164, 676759166, 676759176, 676759182, 676759208, 676759222, 676759308, 676759330,
676759396, 676759404, 676759448, 676759472, 676759512, 676759534, 676759596, 676759724, 676759732, 676759734, 676759758, 676759808, 676759810, 676759842, 676759914, 676759962, 676760028, 676760030, 676760186, 676760272, 676760294, 676760364, 676760400, 676760584, 676760594,
676760616, 676760626, 676760628, 676760650, 676760682, 676760694, 676760696, 676760820, 676760828, 676760838, 676761000, 676761170, 676761270, 676761330, 676761430, 676761460, 676761466, 676761486, 676761822, 676761874, 676761876, 676761880, 676761884, 676761894, 676761912,
676761956, 676762022, 676762076, 676762312, 676762318, 676762330, 676762460, 676762478, 676762530, 676762624, 676762652, 676762654, 676762692, 676762696, 676762892, 676762930, 676763020, 676763042, 676763046, 676763058, 676763074, 676763080, 676763082, 676763206, 676763222,
676763430, 676763448, 676763560, 676763676, 676764046, 676764048, 676764118, 676764136, 676764192, 676764194, 676764258, 676764260, 676764428, 676764434, 676764468, 676764578, 676764876, 676764906, 676764914, 676764922, 676764934, 676764952, 676764966, 676764984, 676764990,
676765008, 676765046, 676765064, 676765088, 676765090, 676765098, 676765100, 676765110, 676765136, 676765166, 676765190, 676765194, 676765358, 676765360, 676765362, 676765370, 676765392, 676765472, 676765480, 676765488, 676765490, 676765562, 676765700, 676765710, 676765732,
676765756, 676765792, 676765810, 676765862, 676765866, 676766014, 676766016, 676766018, 676766050, 676766052, 676766058, 676766108, 676766124, 676766160, 676766190, 676766200, 676766218, 676766268, 676766352, 676766360, 676766370, 676766402, 676766464, 676766602, 676766894,
676766912, 676767176, 676767250, 676767252, 676767264, 676767284, 676767832, 676767856, 676767880, 676767980, 676768016, 676768092, 676768380, 676768622, 676768772, 676768946, 676768984, 676769260, 676769328, 676769366, 676769434, 676769446, 676769516, 676770124, 676770548,
676770566, 676770690, 676771076, 676771126, 676771186, 676771490, 676771514, 676771516, 676771692, 676771736, 676771770, 676771784, 676771884, 676771894, 676771906, 676771996, 676772150, 676772198, 676772200, 676772208, 676772216, 676772240, 676772360, 676772362, 676772364,
676772544, 676772606, 676772822, 676773040, 676773062, 676773068, 676773102, 676773194, 676773216, 676773246, 676773256, 676773258, 676773272, 676773278, 676773284, 676773288, 676773652, 676773756, 676773772, 676773876, 676773936, 676773940, 676774298, 676774438, 676774450,
676774540, 676774564, 676774580, 676774778, 676774864, 676774920, 676775056, 676775110, 676775290, 676775294, 676775522, 676775592, 676775824, 676775904, 676775912, 676775924, 676775958, 676775984, 676775988, 676776022, 676776120, 676776162, 676776178, 676776242, 676776254,
676776256, 676776266, 676776546, 676776584, 676776608, 676776614, 676776620, 676776702, 676776714, 676776814, 676776922, 676776998, 676777012, 676777136, 676777468, 676777536, 676777658, 676777664, 676777676, 676777992, 676778016, 676778076, 676778134, 676778734, 676778790,
676778854, 676779068, 676779222, 676779280, 676779288, 676779290, 676779304, 676779334, 676779348, 676779396, 676779498, 676779588, 676779598, 676779770, 676779894, 676779906, 676780044, 676780060, 676780062, 676780064, 676780090, 676780112, 676780140, 676780142, 676780242,
676780600, 676780646, 676780668, 676780670, 676780674, 676780680, 676780692, 676780694, 676780770, 676780776, 676780778, 676780794, 676780816, 676780820, 676780866, 676780912, 676781040, 676781304, 676781364, 676781390, 676781426, 676781430, 676781468, 676781494, 676781612,
676781668, 676781670, 676781676, 676781712, 676781726, 676781912, 676781950, 676782000, 676782040, 676782048, 676782098, 676782174, 676782194, 676782226, 676782328, 676782340, 676782354, 676782400, 676782420, 676782464, 676782498, 676782544, 676782640, 676782648, 676783148,
676783280, 676783598, 676783768, 676784034, 676784100, 676784132, 676784150, 676784338, 676784378, 676784412, 676784472, 676784482, 676784502, 676784512, 676784550, 676784588, 676784638, 676784646, 676784648, 676784706, 676784716, 676785050, 676785148, 676785214, 676785366,
676785526, 676785530, 676785542, 676785590, 676785596, 676785642, 676785644, 676785652, 676785670, 676785686, 676785702, 676785730, 676785780, 676785970, 676786070, 676786072, 676786076, 676786088, 676786168, 676786172, 676786178, 676786190, 676786202, 676786212, 676786298,
676786300, 676786308, 676786310, 676786326, 676786342, 676786406, 676786608, 676786624, 676786626, 676786690, 676786738, 676786740, 676786754, 676786762, 676787102, 676787526, 676787816, 676787856, 676787916, 676787920, 676787934, 676787942, 676787968, 676788002, 676788054,
676788094, 676788158, 676788162, 676788172, 676788194, 676788198, 676788236, 676788240, 676788258, 676788430, 676788468, 676788532, 676788572, 676788616, 676788922, 676788948, 676788968, 676788976, 676789022, 676789060, 676789064, 676789068, 676789070, 676789096, 676789110,
676789172, 676789178, 676789184, 676789186, 676789188, 676789190, 676789210, 676789216, 676789234, 676789246, 676789354, 676789386, 676789408, 676789486, 676789512, 676789630, 676789632, 676789646, 676789714, 676789718, 676789726, 676789748, 676789764, 676789766, 676789864,
676789920, 676789922, 676789988, 676790006, 676790018, 676790030, 676790034, 676790038, 676790188, 676790354, 676790356, 676790482, 676790850, 676790996, 676791036, 676791226, 676791428, 676791444, 676791478, 676791526, 676791706, 676791782, 676791986, 676792246, 676792418,
676792420, 676792434, 676792490, 676792586, 676792636, 676792666, 676792740, 676792786, 676792916, 676792928, 676792930, 676793338, 676793432, 676793444, 676793976, 676793978, 676794040, 676794116, 676794120, 676794188, 676794452, 676794516, 676794532, 676794538, 676794604,
676794618, 676794646, 676794650, 676794670
